RNA-polymerase II transcription: the preinitiation complex
Organism: Equus caballus. WikiPathways WP5563.
This pathway was inferred from Homo sapiens pathway WP5563.gpml (WP5563_r140339) with a 94.0% conversion rate.
Classified as: RNA polymerase II transcription pathway; regulatory pathway

This pathway shows the molecular details about the RNA Polymerase II transcription: the preinitiation complex. These processes are involved in the Tessadori-Bicknell-van Haaften syndrome 3 (TEBINVAD) - for an overview of this syndrome see WP5575.

How the pathway is wired:
- THRA binds MED1 (PMID 9653119)
- THRA binds MED6 (PMID 10198638)
- THRA binds MED12 (PMID 10198638)
- THRA binds MED16 (PMID 10198638)
- Transcription factors (TF) leads to Mediator 26-subunit (PMID 25693131)
- Mediator 26-subunit leads to NELF complex (NELFCD:NELFB:NELFE:NELFA complex) (PMID 25693131)
- Mediator 26-subunit leads to Preinitiation complex core (RNA-polymerase II:GTF2F1:GTF2E2:GTF2B:GTF2A1:TBP complex) (inhibited by CDK8-Mediator complex (MED13:CDK8:CCNC:MED12 complex); PMID 33933450)
- Mediator 26-subunit leads to POLR2M (PMID 25693131)
- NELF complex (NELFCD:NELFB:NELFE:NELFA complex) inhibits [RNA-polymerase II Transcription Elongation] (PMID 10199401, 12612062)
- Preinitiation complex core (RNA-polymerase II:GTF2F1:GTF2E2:GTF2B:GTF2A1:TBP complex) leads to Mediator 26-subunit (PMID 36201575)
- Preinitiation complex core (RNA-polymerase II:GTF2F1:GTF2E2:GTF2B:GTF2A1:TBP complex) leads to [Eukaryotic transcription initiation] (PMID 35725906)
- Preinitiation complex core (RNA-polymerase II:GTF2F1:GTF2E2:GTF2B:GTF2A1:TBP complex) leads to ERCC3 (PMID 36201575)
- ERCC3 leads to [Eukaryotic transcription initiation] (PMID 30894545)
- ERCC3 leads to [Promoter opening] (PMID 10024882)
- ERCC3 leads to [Promoter escape] (PMID 10024882)
- Legend [extracellular region] is converted to Binding of complexes/subunits [extracellular region]
- ELK1 binds MED23 (PMID 40263353)
- MED23 stimulates [Transcriptional activation] (PMID 40263353)
- TBP leads to [Eukaryotic transcription initiation] (PMID 36201575)
- TBP leads to TFIID Complex
- TFIID Complex leads to TBP (PMID 36201575)
- TFIID Complex leads to TAF 13-subunit (PMID 27007846)
- TAF 13-subunit leads to [Eukaryotic transcription initiation]
- TAF 13-subunit leads to TFIID Complex
- C-terminus RNA-polymerase II is converted to C-terminus RNA-polymerase II (this step catalyses CTDP1; PMID 22692537)
- C-terminus RNA-polymerase II is converted to C-terminus RNA-polymerase II (catalysed by ERCC3; PMID 36201575)

Members (69): TAF3, TAF9, MED24, NELFCD, POLR2E, POLR2H, ELK1, POLR2B, MED13, POLR2A, POLR2J, POLR2C, NELFB, THRA, POLR2M, POLR2F, CDK8, POLR2K, CCNC, POLR2I, NELFE, MED12, POLR2G, POLR2L, NELFA, MED14, MED28, MED6, MED31, MED4, MED11, MED15, TAF7, MED19, MED21, TAF4, CTDP1, MED25, TAF11, TAF5, MED9, MED20, MED8, MED17, MED1, MED10, TAF10, MED26, TAF12, MED16, TAF6, MED22, ERCC3, MED30, MED29, TAF13, MED7, TAF1, MED18, GTF2F1, GTF2E2, GTF2B, GTF2A1, TBP, POLR2D, TAF8, TAF2, MED23, MED27

Linked pathways: RNA-polymerase II Transcription Elongation; Transcriptional activation; Promoter opening; Promoter escape; Eukaryotic transcription initiation
Diagram labels: Epilepsy or seizure causing genes; Transcription factor
Literature for components:
- GTF2F1: PMID 36201575
- [Eukaryotic transcription initiation]: PMID 3974574
References:
- Chen X et al. (2022) Structures of +1 nucleosome-bound PIC-Mediator complex. Science. PMID 36201575
- Tirode F et al. (1999) Reconstitution of the transcription factor TFIIH: assignment of functions for the three enzymatic subunits, XPB, XPD, and cdk7. Mol Cell. PMID 10024882
- Visconti R et al. (2012) Fcp1-dependent dephosphorylation is required for M-phase-promoting factor inactivation at mitosis exit. Nat Commun. PMID 22692537
- Louder RK et al. (2016) Structure of promoter-bound TFIID and model of human pre-initiation complex assembly. Nature. PMID 27007846
- Marzin P et al. (2019) SETD2 related overgrowth syndrome: Presentation of four new patients and review of the literature. Am J Med Genet C Semin Med Genet. PMID 31643139
- Osman S et al. (2021) The Cdk8 kinase module regulates interaction of the mediator complex with RNA polymerase II. J Biol Chem. PMID 33933450
- Narita T et al. (2003) Human transcription elongation factor NELF: identification of novel subunits and reconstitution of the functionally active complex. Mol Cell Biol. PMID 12612062
- Okuwaki M et al. (2010) Functional characterization of human nucleosome assembly protein 1-like proteins as histone chaperones. Genes Cells. PMID 20002496
- Carvalho S et al. (2013) Histone methyltransferase SETD2 coordinates FACT recruitment with nucleosome dynamics during transcription. Nucleic Acids Res. PMID 23325844
- Richter WF et al. (2022) The Mediator complex as a master regulator of transcription by RNA polymerase II. Nat Rev Mol Cell Biol. PMID 35725906
- Luscan A et al. (2014) Mutations in SETD2 cause a novel overgrowth condition. J Med Genet. PMID 24852293
- Smol T et al. (2020) Neurodevelopmental phenotype associated with CHD8-SUPT16H duplication. Neurogenetics. PMID 31823155
- van Rij MC et al. (2018) Two novel cases expanding the phenotype of SETD2-related overgrowth syndrome. Am J Med Genet A. PMID 29681085
- Goodfellow SJ et al. (2013) Basic mechanisms in RNA polymerase I transcription of the ribosomal RNA genes. Subcell Biochem. PMID 23150253
- Yamaguchi Y et al. (1999) NELF, a multisubunit complex containing RD, cooperates with DSIF to repress RNA polymerase II elongation. Cell. PMID 10199401
- Yuan CX et al. (1998) The TRAP220 component of a thyroid hormone receptor- associated protein (TRAP) coactivator complex interacts directly with nuclear receptors in a ligand-dependent fashion. Proc Natl Acad Sci U S A. PMID 9653119
- Monté D et al. (2025) Structural basis of human Mediator recruitment by the phosphorylated transcription factor Elk-1. Nat Commun. PMID 40263353
- Lumish HS et al. (2015) Brief Report: SETD2 Mutation in a Child with Autism, Intellectual Disabilities and Epilepsy. J Autism Dev Disord. PMID 26084711
- Wood CM et al. (2005) High-resolution structure of the native histone octamer. Acta Crystallogr Sect F Struct Biol Cryst Commun. PMID 16511091
- Richardson RT et al. (2006) Nuclear autoantigenic sperm protein (NASP), a linker histone chaperone that is required for cell proliferation. J Biol Chem. PMID 16728391
- Wu Y et al. (2023) A novel SETD2 variant causing global development delay without overgrowth in a Chinese 3-year-old boy. Front Genet. PMID 37025455
- Rabin R et al. (2020) Genotype-phenotype correlation at codon 1740 of SETD2. Am J Med Genet A. PMID 32710489
- Liu Y et al. (2021) Cryo-EM structure of SETD2/Set2 methyltransferase bound to a nucleosome containing oncohistone mutations. Cell Discov. PMID 33972509
- Yang X et al. (2020) Exome sequencing improves genetic diagnosis of fetal increased nuchal translucency. Prenat Diagn. PMID 32668055
- Hanly SM et al. (1985) Identification of promoter elements necessary for transcriptional regulation of a human histone H4 gene in vitro. Mol Cell Biol. PMID 3974574
- Allen BL et al. (2015) The Mediator complex: a central integrator of transcription. Nat Rev Mol Cell Biol. PMID 25693131
- Sandoz J et al. (2019) Functional interplay between TFIIH and KAT2A regulates higher-order chromatin structure and class II gene expression. Nat Commun. PMID 30894545
- Ito M et al. (1999) Identity between TRAP and SMCC complexes indicates novel pathways for the function of nuclear receptors and diverse mammalian activators. Mol Cell. PMID 10198638
- Hacker KE et al. (2016) Structure/Function Analysis of Recurrent Mutations in SETD2 Protein Reveals a Critical and Conserved Role for a SET Domain Residue in Maintaining Protein Stability and Histone H3 Lys-36 Trimethylation. J Biol Chem. PMID 27528607
- O'Roak BJ et al. (2012) Multiplex targeted sequencing identifies recurrently mutated genes in autism spectrum disorders. Science. PMID 23160955
- Aldinger KA et al. (2019) Redefining the Etiologic Landscape of Cerebellar Malformations. Am J Hum Genet. PMID 31474318
- Chen M et al. (2021) Mutation pattern and genotype-phenotype correlations of SETD2 in neurodevelopmental disorders. Eur J Med Genet. PMID 33766796
- Zhou M et al. (2021) Structural basis of nucleosome dynamics modulation by histone variants H2A.B andÂ H2A.Z.2.2. EMBO J. PMID 33073403
- Meng L et al. (2021) MED27 Variants Cause Developmental Delay, Dystonia, and Cerebellar Hypoplasia. Ann Neurol. PMID 33443317
- Bina R et al. (2020) De novo variants in SUPT16H cause neurodevelopmental disorders associated with corpus callosum abnormalities. J Med Genet. PMID 31924697
- O'Roak BJ et al. (2012) Sporadic autism exomes reveal a highly interconnected protein network of de novo mutations. Nature. PMID 22495309
- Ganapathi M et al. (2019) Recessive Rare Variants in Deoxyhypusine Synthase, an Enzyme Involved in the Synthesis of Hypusine, Are Associated with a Neurodevelopmental Disorder. Am J Hum Genet. PMID 30661771
- Machida S et al. (2014) Nap1 stimulates homologous recombination by RAD51 and RAD54 in higher-ordered chromatin containing histone H1. Sci Rep. PMID 24798879
- Tsunaka Y et al. (2016) Integrated molecular mechanism directing nucleosome reorganization by human FACT. Genes Dev. PMID 26966247